Tetrahydrofolate interconversion in Acetilactobacillus jinshanensis

Class: One-carbon metabolism. Proteins placed by automatic annotation (unreviewed entries).

Member: glycine hydroxymethyltransferase (EC 2.1.2.1). Genes: glyA (ELX58_05160, A0A4P6ZMS1)
  (6R)-5,10-methylene-5,6,7,8-tetrahydrofolate + glycine + H2O = (6S)-5,6,7,8-tetrahydrofolate + L-serine [RHEA:15481]
Member: formate--tetrahydrofolate ligase (EC 6.3.4.3). Genes: fhs (ELX58_00500, A0A4P6ZJV2)
  (6S)-5,6,7,8-tetrahydrofolate + formate + ATP = (6R)-10-formyltetrahydrofolate + ADP + phosphate [RHEA:20221]
Member: methylenetetrahydrofolate dehydrogenase (NADP(+)) (EC 1.5.1.5); methenyltetrahydrofolate cyclohydrolase (EC 3.5.4.9). Genes: folD (ELX58_05165, A0A4P6ZL27), folD (ELX58_05710, A0A4P6ZMD5)
  (6R)-5,10-methylene-5,6,7,8-tetrahydrofolate + NADP(+) = (6R)-5,10-methenyltetrahydrofolate + NADPH [RHEA:22812]
  (6R)-5,10-methenyltetrahydrofolate + H2O = (6R)-10-formyltetrahydrofolate + H(+) [RHEA:23700]
